Pathway: Peroxisome - Sporosarcina trichiuri
KEGG pathway strb04146
Organism: Sporosarcina trichiuri (Prokaryotes > Bacteria > Bacilli > Sporosarcina)
Derived from the reference map by orthology, which does not show that the pathway is active here.
Only part of this genome's gene assignments is listed here.
Class: Cellular Processes > Transport and catabolism

Peroxisomes are essential organelles that play a key role in redox signalling and lipid homeostasis. They contribute to many crucial metabolic processes such as fatty acid oxidation, biosynthesis of ether lipids and free radical detoxification. The biogenesis of peroxisomes starts with the early peroxins PEX3, PEX16 and PEX19 and proceeds via several steps. The import of membrane proteins into peroxisomes needs PEX19 for recognition, targeting and insertion via docking at PEX3. Matrix proteins in the cytosol are recognized by peroxisomal targeting signals (PTS) and transported to the docking complex at the peroxisomal membrane. Peroxisomes' deficiencies lead to severe and often fatal inherited peroxisomal disorders (PD). PDs are usually classified in two groups. The first group is disorders of peroxisome biogenesis which include Zellweger syndrome, and the second group is single peroxisomal enzyme deficiencies.

## Genes
- icd (QWT68_03090): isocitrate dehydrogenase [K00031; EC 1.1.1.42]
- QWT68_06615: hydroxymethylglutaryl-CoA lyase [K01640; EC 4.1.3.4]
- QWT68_03345: long-chain-fatty-acid--CoA ligase [K01897; EC 6.2.1.3]
- QWT68_02325: catalase [K03781; EC 1.11.1.6]
- QWT68_03220: catalase [K03781; EC 1.11.1.6]
- QWT68_15225: catalase [K03781; EC 1.11.1.6]
- sodA (QWT68_05670): superoxide dismutase, Fe-Mn family [K04564; EC 1.15.1.1]
- QWT68_13710: superoxide dismutase family protein [K04565; EC 1.15.1.1]
